Carbohydrate-active enzymes of one genome, by CAZy family (locus or protein name [GenBank protein]).
Glycoside Hydrolases (GH) in 92 proteins; GlycosylTransferases (GT) in 79 proteins; Polysaccharide Lyases (PL) in 6 proteins; Carbohydrate Esterases (CE) in 11 proteins; Carbohydrate-Binding Modules (CBM) in 10 proteins

GH2
  GLV81_12835 [QGW30066.1]
  GLV81_18130 [QGW30117.1]
  GLV81_05085 [QGW27554.1]
  GLV81_12665 [QGW28836.1]
GH2+CBM57
  GLV81_12855 (fragment) [QGW28866.1]
GH2+GH53
  GLV81_10835 [QGW28530.1]
GH3
  GLV81_12630 [QGW28832.1]
  GLV81_00830 (BglX) [QGW26838.1]
  GLV81_01300 [QGW26915.1]
  GLV81_00880 [QGW26845.1]
  GLV81_00470 (fragment) [QGW29934.1]
GH9
  GLV81_17065 [QGW29597.1]
GH13
  GLV81_11375 (fragment) [QGW28617.1]
  GLV81_06655 [QGW27818.1]
  GLV81_04410 (fragment) [QGW27438.1]
  GLV81_11645 [QGW28662.1]
  GLV81_01050 [QGW29945.1]
  GLV81_04415 (fragment) [QGW27439.1]
  GLV81_01065 [QGW26873.1]
GH16
  GLV81_17380 [QGW30108.1]
  GLV81_17420 [QGW29658.1]
GH18
  GLV81_15125 [QGW29266.1]
GH20
  GLV81_06035 [QGW27706.1]
  GLV81_17580 [QGW29684.1]
GH23
  GLV81_16505 [QGW29494.1]
GH25
  GLV81_01620 (fragment) [QGW26971.1]
  GLV81_01625 (fragment) [QGW26972.1]
GH27
  GLV81_17590 [QGW29686.1]
GH28
  GLV81_09790 [QGW28347.1]
  GLV81_12865 [QGW28867.1]
GH29
  GLV81_06860 [QGW27852.1]
  GLV81_17565 [QGW29682.1]
  GLV81_11075 [QGW28569.1]
  GLV81_12635 [QGW28833.1]
  GLV81_11130 [QGW28577.1]
GH30
  GLV81_00800 [QGW26836.1]
  GLV81_00795 [QGW26835.1]
GH31
  GLV81_00855 [QGW29942.1]
  GLV81_04430 [QGW27440.1]
GH33
  GLV81_17600 [QGW29688.1]
GH35
  GLV81_17570 (fragment) [QGW30110.1]
GH37
  GLV81_01075 (TreF) [QGW26874.1]
GH43
  GLV81_12790 [QGW28854.1]
  GLV81_02465 [QGW27120.1]
  GLV81_11480 [QGW28635.1]
GH43+CBM61
  GLV81_04965 [QGW27535.1]
GH43+CBM91
  GLV81_08420 [QGW28116.1]
GH51
  GLV81_05120 [QGW27558.1]
  GLV81_05115 [QGW27557.1]
GH53
  GLV81_07540 (fragment) [QGW27966.1]
GH65
  GLV81_00365 [QGW26764.1]
  GLV81_01100 [QGW26879.1]
GH78
  GLV81_02765 [QGW27166.1]
  GLV81_12680 [QGW28838.1]
  GLV81_12845 [QGW28864.1]
GH78+GH33
  GLV81_12750 [QGW28849.1]
GH92
  GLV81_05005 [QGW27541.1]
  GLV81_16815 [QGW29553.1]
GH95
  GLV81_15445 [QGW29324.1]
GH97
  GLV81_09800 [QGW30037.1]
GH105
  GLV81_11630 [QGW28659.1]
  GLV81_05075 [QGW29989.1]
  GLV81_11500 [QGW30050.1]
  GLV81_12945 [QGW28881.1]
GH106
  GLV81_12655 [QGW30064.1]
  GLV81_11490 [QGW28636.1]
GH109
  GLV81_04315 [QGW27422.1]
  GLV81_01585 [QGW26966.1]
GH115
  GLV81_04960 [QGW27534.1]
GH125
  GLV81_08230 [QGW28088.1]
GH127
  GLV81_12675 [QGW28837.1]
  GLV81_03170 [QGW27238.1]
GH128
  GLV81_04520 (fragment) [QGW27456.1]
  GLV81_04515 (fragment) [QGW27455.1]
GH130
  GLV81_05215 [QGW27571.1]
GH137
  GLV81_12660 [QGW28835.1]
GH138
  GLV81_12870 [QGW28868.1]
GH140
  GLV81_12795 [QGW28855.1]
GH141
  GLV81_12700 [QGW28842.1]
GH142
  GLV81_12760 [QGW28850.1]
GH144
  GLV81_05060 [QGW27550.1]
GH146
  GLV81_03175 (fragment) [QGW27239.1]
  GLV81_03180 (fragment) [QGW27240.1]
GH154
  GLV81_05105 [QGW27555.1]
GH159
  GLV81_11585 [QGW30053.1]
GH171
  GLV81_08540 [QGW28134.1]
GH172
  GLV81_00870 (fragment) [QGW26843.1]
GT2
  GLV81_17770 [QGW29718.1]
  GLV81_05655 [QGW27647.1]
  GLV81_05570 (fragment) [QGW27633.1]
  GLV81_08885 [QGW28193.1]
  GLV81_17810 [QGW29726.1]
  GLV81_00740 [QGW26825.1]
  GLV81_02715 [QGW27157.1]
  GLV81_05575 (fragment) [QGW27634.1]
  GLV81_17720 [QGW29708.1]
  GLV81_03085 (fragment) [QGW27223.1]
  GLV81_13345 [QGW28954.1]
  GLV81_05530 [QGW27625.1]
  GLV81_17800 [QGW29724.1]
  GLV81_17705 (fragment) [QGW29705.1]
  GLV81_14320 [QGW29125.1]
  GLV81_03090 (fragment) [QGW27224.1]
  GLV81_02605 (fragment) [QGW27137.1]
  GLV81_07675 [QGW27992.1]
  GLV81_02610 (fragment) [QGW27138.1]
  GLV81_17710 (fragment) [QGW29706.1]
  GLV81_03510 [QGW27299.1]
  GLV81_05565 [QGW27632.1]
  GLV81_17730 [QGW29710.1]
  GLV81_17790 (fragment) [QGW29722.1]
  GLV81_07695 [QGW27996.1]
GT4
  GLV81_01530 [QGW26956.1]
  GLV81_01520 (fragment) [QGW26954.1]
  GLV81_17840 (fragment) [QGW29732.1]
  GLV81_17830 [QGW29730.1]
  GLV81_09060 [QGW28225.1]
  GLV81_12200 [QGW30060.1]
  GLV81_12225 (fragment) [QGW28763.1]
  GLV81_01980 [QGW27036.1]
  GLV81_01920 [QGW27026.1]
  GLV81_12185 (fragment) [QGW28757.1]
  GLV81_01515 (fragment) [QGW26953.1]
  GLV81_17815 [QGW29727.1]
  GLV81_17780 [QGW29720.1]
  GLV81_17880 (fragment) [QGW29740.1]
  GLV81_17885 [QGW29741.1]
  GLV81_12250 (fragment) [QGW28768.1]
  GLV81_00440 [QGW26776.1]
  GLV81_12245 [QGW28767.1]
  GLV81_17820 [QGW29728.1]
  GLV81_12275 [QGW28772.1]
  GLV81_05555 [QGW27630.1]
  GLV81_08880 [QGW28192.1]
  GLV81_13905 (BshA) [QGW29048.1]
  GLV81_12255 (fragment) [QGW28769.1]
  GLV81_06555 [QGW27800.1]
  GLV81_17835 (fragment) [QGW29731.1]
  GLV81_01490 [QGW26948.1]
  GLV81_07180 [QGW27911.1]
  GLV81_12260 [QGW28770.1]
  GLV81_01525 [QGW26955.1]
  GLV81_12205 [QGW28760.1]
  GLV81_14330 [QGW29127.1]
  GLV81_07685 [QGW27994.1]
GT4+GT4
  GLV81_12190 (fragment) [QGW28758.1]
GT5
  GLV81_04630 (fragment) [QGW27475.1]
GT9
  GLV81_14155 [QGW29093.1]
GT11
  GLV81_17760 [QGW29716.1]
GT14
  GLV81_17675 [QGW29699.1]
  GLV81_17750 [QGW29714.1]
GT25
  GLV81_08900 [QGW28196.1]
GT28
  GLV81_14850 (MurG) [QGW29217.1]
GT30
  GLV81_09290 [QGW30028.1]
GT51
  GLV81_18995 (MtgA) [QGW29928.1]
  GLV81_06945 [QGW27868.1]
GT119
  GLV81_16870 [QGW29562.1]
  GLV81_14855 [QGW30084.1]
GTnc
  GLV81_01940 (fragment) [QGW27029.1]
  GLV81_07735 [QGW28003.1]
  GLV81_08875 [QGW28191.1]
  GLV81_16975 [QGW29582.1]
  GLV81_07700 [QGW27997.1]
  GLV81_10255 [QGW28428.1]
  GLV81_12230 [QGW28764.1]
  GLV81_01945 (fragment) [QGW27030.1]
PL1
  GLV81_12810 [QGW28858.1]
  GLV81_12875 [QGW28869.1]
  GLV81_08400 [QGW30016.1]
PL11
  GLV81_11580 (fragment) [QGW30052.1]
PL26
  GLV81_14560 [QGW29165.1]
PL42
  neuraminidase [QGW27552.1]
CE2
  GLV81_05175 (fragment) [QGW27568.1]
CE8
  GLV81_08410 [QGW30018.1]
CE9
  GLV81_18985 (NagA) (fragment) [QGW29926.1]
  GLV81_04275 (NagA) [QGW27416.1]
CE11
  GLV81_16730 [QGW29537.1]
CE12
  GLV81_08405 [QGW30017.1]
  GLV81_11495 [QGW28637.1]
  GLV81_11570 [QGW28650.1]
CE14
  GLV81_10505 (Bshb1) [QGW28473.1]
CE20
  GLV81_03965 (fragment) [QGW27369.1]
  GLV81_17585 [QGW29685.1]
CBM20+CBM20+GH77
  GLV81_04700 [QGW27488.1]
CBM35
  GLV81_13215 [QGW28930.1]
CBM48+GH13
  GLV81_14355 (GlgB) [QGW29132.1]
CBM50
  GLV81_06085 [QGW27715.1]
CBM97
  GLV81_12850 [QGW28865.1]
CBM98+CBM48+GH13
  GLV81_01175 [QGW26892.1]

Name of this entry: Phnomibacter ginsenosidimutans SB-02.